RNA polymerase - Bombus affinis (rusty patched bumble bee)
KEGG pathway baff03020
Organism: Bombus affinis (rusty patched bumble bee) (Eukaryotes > Animals > Insects > Hymenoptera)
Genes are placed on KEGG's reference pathway by orthology. The organism may not use every step.
Class: Genetic Information Processing > Transcription

Genes
  RpII140 (126924111): DNA-directed RNA polymerase II subunit RPB2 [K03010; EC 2.7.7.6]
  RpII215 (126920818): DNA-directed RNA polymerase II subunit RPB1 [K03006; EC 2.7.7.6]
  RpII33 (126925101): DNA-directed RNA polymerase II subunit RPB3 [K03011]
  Rpb11 (126916036): DNA-directed RNA polymerase II subunit RPB11 [K03008]
  Rpb7 (126916278): DNA-directed RNA polymerase II subunit RPB7 isoform X1 [K03015]
  RpII15 (126921022): DNA-directed RNA polymerase II subunit RPB9 [K03017]
  Polr2M (126919121): DNA-directed RNA polymerase II subunit GRINL1A [K21987]
  RpIII128 (126923393): DNA-directed RNA polymerase III subunit RPC2 [K03021; EC 2.7.7.6]
  Polr3A (126916334): DNA-directed RNA polymerase III subunit RPC1 [K03018; EC 2.7.7.6]
  l(2)37Cg (126925816): probable DNA-directed RNA polymerases I and III subunit RPAC2 [K03020]
  Polr1C (126921253): DNA-directed RNA polymerases I and III subunit RPAC1 [K03027]
  Polr3C (126915838): DNA-directed RNA polymerase III subunit RPC3 isoform X1 [K03023]
  RpIIIC53 (126925041): DNA-directed RNA polymerase III subunit RPC4 [K03026]
  Polr3E (126923702): DNA-directed RNA polymerase III subunit RPC5 [K14721]
  Polr3F (126922265): probable DNA-directed RNA polymerase III subunit RPC6 [K03025]
  126913796: DNA-directed RNA polymerase III subunit RPC7-like isoform X1 [K03024]
  126913797: DNA-directed RNA polymerase III subunit RPC7-like [K03024]
  126916763: DNA-directed RNA polymerase III subunit RPC7-like [K03024]
  Polr3H (126921896): DNA-directed RNA polymerase III subunit RPC8 isoform X1 [K03022]
  crcp (126916325): DNA-directed RNA polymerase III subunit RPC9 [K25304]
  Polr3K (126924716): DNA-directed RNA polymerase III subunit RPC10 [K03019]
  RpI135 (126914627): DNA-directed RNA polymerase I subunit RPA2 [K03002; EC 2.7.7.6]
  RpI1 (126915691): DNA-directed RNA polymerase I subunit RPA1 isoform X1 [K02999; EC 2.7.7.6]
  RpI12 (126925062): DNA-directed RNA polymerase I subunit RPA12 [K03000]
  Polr1F (126917695): putative uncharacterized protein DDB_G0282499 isoform X1 [K03004]
  126920861: uncharacterized protein LOC126920861 [K03005]
  Rpb5 (126923509): DNA-directed RNA polymerases I, II, and III subunit RPABC1 [K03013]
  RpII18 (126922957): DNA-directed RNA polymerases I, II, and III subunit RPABC2 [K03014]
  Rpb8 (126921633): DNA-directed RNA polymerases I, II, and III subunit RPABC3 isoform X1 [K03016]
  Rpb12 (126922858): DNA-directed RNA polymerases I, II, and III subunit RPABC4 [K03009]
  Rpb10 (126914974): DNA-directed RNA polymerases I, II, and III subunit RPABC5 [K03007]
